Organism: Novibacillus thermophilus. Proteins placed by automatic annotation (unreviewed entries).

Sub-pathway: glycine from L-serine
Step 1 of 1: glycine hydroxymethyltransferase (EC 2.1.2.1). Genes: glyA (B0W44_17050, A0A1U9KAY0)
  (6R)-5,10-methylene-5,6,7,8-tetrahydrofolate + glycine + H2O = (6S)-5,6,7,8-tetrahydrofolate + L-serine [RHEA:15481]

Pathway: glycine biosynthesis (amino-acid biosynthesis) in Novibacillus thermophilus.
